# Multi-process regulation > phosphatidylinositol and inositol phosphate system > biosynthesis > inositol phosphate kinase activities > inositol trisphosphate kinase (ITPK4)

Organism: Pisum sativum
Source: MapMan bin assignment (PLAZA 5.0)

Genes assigned to this bin (1):
- Psat0s3469g0080

Identifier: 27.5.1.5.4
Parent bin: Multi-process regulation > phosphatidylinositol and inositol phosphate system > biosynthesis > inositol phosphate kinase activities
